Tetrahydrofolate biosynthesis in Pseudooceanicola marinus

Class: Cofactor biosynthesis. Proteins placed by automatic annotation (unreviewed entries).

Sub-pathway: 7,8-dihydrofolate from 2-amino-4-hydroxy-6-hydroxymethyl-7,8-dihydropteridine diphosphate and 4-aminobenzoate
Step 1 of 2: dihydropteroate synthase (EC 2.5.1.15). Genes: folP (PSM7751_01484, A0A1X6YZ96)
  (7,8-dihydropterin-6-yl)methyl diphosphate + 4-aminobenzoate = 7,8-dihydropteroate + diphosphate [RHEA:19949]
Step 2 of 2: tetrahydrofolate synthase (EC 6.3.2.17); dihydrofolate synthase (EC 6.3.2.12). Genes: folC (PSM7751_02990, A0A1X6ZSC3)
  (6S)-5,6,7,8-tetrahydrofolyl-(gamma-L-Glu)(n) + L-glutamate + ATP = (6S)-5,6,7,8-tetrahydrofolyl-(gamma-L-Glu)(n+1) + ADP + phosphate + H(+) [RHEA:10580]
  7,8-dihydropteroate + L-glutamate + ATP = 7,8-dihydrofolate + ADP + phosphate + H(+) [RHEA:23584]
  (6R)-5,10-methylenetetrahydrofolyl-(gamma-L-Glu)(n) + L-glutamate + ATP = (6R)-5,10-methylenetetrahydrofolyl-(gamma-L-Glu)(n+1) + ADP + phosphate + H(+) [RHEA:51912]
  10-formyltetrahydrofolyl-(gamma-L-Glu)(n) + L-glutamate + ATP = 10-formyltetrahydrofolyl-(gamma-L-Glu)(n+1) + ADP + phosphate + H(+) [RHEA:51904]

Not placed at a step:
Other members. Genes: folK (PSM7751_03079, A0A1X6ZU52)
